Pathway: Purine metabolism - Campylobacter porcelli
KEGG pathway camy00230
Organism: Campylobacter porcelli (Prokaryotes > Bacteria > Campylobacterota > Campylobacter)
The steps and any description are KEGG's general ones. This genome's genes are matched to them by orthology.
Class: Metabolism > Nucleotide metabolism

[Guanine ribonucleotide biosynthesis, IMP => GDP,GTP (module M00050, complete in this genome)]
(1) IMP => Xanthosine 5'-phosphate. IMP + NAD+ + H2O <=> Xanthosine 5'-phosphate + NADH + H+ (R01130, EC 1.1.1.205). Catalysed by IMP dehydrogenase: guaB (CSUIS_1160).
(2) Xanthosine 5'-phosphate => GMP. ATP + Xanthosine 5'-phosphate + Ammonia <=> AMP + Diphosphate + GMP (R01230, EC 6.3.5.2). Catalysed by GMP synthase (glutamine-hydrolysing): guaA (CSUIS_0655). Alternatively: ATP + Xanthosine 5'-phosphate + L-Glutamine + H2O <=> AMP + Diphosphate + GMP + L-Glutamate (R01231, EC 6.3.5.2). Catalysed by GMP synthase (glutamine-hydrolysing): guaA.
(3) GMP <=> GDP. ATP + GMP <=> ADP + GDP (R00332, EC 2.7.4.8). Catalysed by guanylate kinase: gmk (CSUIS_0364).
(4) GDP <=> GTP. ATP + GDP <=> ADP + GTP (R00330, EC 2.7.4.6). Catalysed by nucleoside-diphosphate kinase: ndk (CSUIS_1412).

[Adenine ribonucleotide biosynthesis, IMP => ADP,ATP (module M00049, complete in this genome)]
(1) IMP => N6-(1,2-Dicarboxyethyl)-AMP. GTP + IMP + L-Aspartate <=> GDP + Orthophosphate + N6-(1,2-Dicarboxyethyl)-AMP (R01135, EC 6.3.4.4). Catalysed by adenylosuccinate synthase: purA (CSUIS_0404).
(2) N6-(1,2-Dicarboxyethyl)-AMP => AMP. N6-(1,2-Dicarboxyethyl)-AMP <=> Fumarate + AMP (R01083, EC 4.3.2.2). Catalysed by adenylosuccinate lyase: purB (CSUIS_1664).
(3) AMP <=> ADP. ATP + AMP <=> 2 ADP (R00127, EC 2.7.4.3). Catalysed by adenylate kinase: adk (CSUIS_1145).
(4) ADP <=> ATP. ATP + NDP <=> ADP + Nucleoside triphosphate (R00331, EC 2.7.4.6). Catalysed by nucleoside-diphosphate kinase: ndk.

[Deoxyribonucleotide biosynthesis, ADP/GDP/CDP/UDP => dATP/dGTP/dCTP/dUTP (module M00053, complete in this genome)]
(1) ADP => dADP. dADP + Thioredoxin disulfide + H2O <=> Thioredoxin + ADP (R02017, EC 1.17.4.1). Catalysed by ribonucleoside-diphosphate reductase alpha chain: nrdA (CSUIS_1665); ribonucleoside-diphosphate reductase beta chain: nrdB (CSUIS_1636).
(2) dADP <=> dATP. ATP + dADP <=> ADP + dATP (R01137, EC 2.7.4.6). Catalysed by nucleoside-diphosphate kinase: ndk.
(3) New starting compound: GDP => dGDP. dGDP + Thioredoxin disulfide + H2O <=> GDP + Thioredoxin (R02019, EC 1.17.4.1). Catalysed by ribonucleoside-diphosphate reductase alpha chain: nrdA; ribonucleoside-diphosphate reductase beta chain: nrdB.
(4) dGDP <=> dGTP. ATP + dGDP <=> ADP + dGTP (R01857, EC 2.7.4.6). Catalysed by nucleoside-diphosphate kinase: ndk.
(5) New starting compound: CDP => dCDP. dCDP + Thioredoxin disulfide + H2O <=> Thioredoxin + CDP (R02024, EC 1.17.4.1). Catalysed by ribonucleoside-diphosphate reductase alpha chain: nrdA; ribonucleoside-diphosphate reductase beta chain: nrdB.
(6) dCDP => dCTP. ATP + dCDP <=> ADP + dCTP (R02326, EC 2.7.4.6). Catalysed by nucleoside-diphosphate kinase: ndk.
(7) New starting compound: UDP => dUDP. dUDP + Thioredoxin disulfide + H2O <=> Thioredoxin + UDP (R02018, EC 1.17.4.1). Catalysed by ribonucleoside-diphosphate reductase alpha chain: nrdA; ribonucleoside-diphosphate reductase beta chain: nrdB.
(8) dUDP => dUTP. ATP + dUDP <=> ADP + dUTP (R02331, EC 2.7.4.6). Catalysed by nucleoside-diphosphate kinase: ndk.

[De novo purine biosynthesis, PRPP + glutamine => IMP (module M00048, partly present)]
(1) 5-Phospho-alpha-D-ribose 1-diphosphate + L-Glutamine => 5-Phosphoribosylamine. 5-Phosphoribosylamine + Diphosphate + L-Glutamate <=> L-Glutamine + 5-Phospho-alpha-D-ribose 1-diphosphate + H2O (R01072, EC 2.4.2.14). Catalysed by amidophosphoribosyltransferase: purF (CSUIS_0261).
(2) 5-Phosphoribosylamine => 5'-Phosphoribosylglycinamide. ATP + 5-Phosphoribosylamine + Glycine <=> ADP + Orthophosphate + 5'-Phosphoribosylglycinamide (R04144, EC 6.3.4.13). Catalysed by phosphoribosylamine---glycine ligase: purD (CSUIS_0683).
(3) 5'-Phosphoribosylglycinamide => 5'-Phosphoribosyl-N-formylglycinamide. 10-Formyltetrahydrofolate + 5'-Phosphoribosylglycinamide <=> Tetrahydrofolate + 5'-Phosphoribosyl-N-formylglycinamide (R04325, EC 2.1.2.2). Catalysed by phosphoribosylglycinamide formyltransferase 1: purN (CSUIS_0129).
(4) 5'-Phosphoribosyl-N-formylglycinamide => 2-(Formamido)-N1-(5'-phosphoribosyl)acetamidine. ATP + 5'-Phosphoribosyl-N-formylglycinamide + L-Glutamine + H2O <=> ADP + Orthophosphate + 2-(Formamido)-N1-(5'-phosphoribosyl)acetamidine + L-Glutamate (R04463, EC 6.3.5.3). Catalysed by phosphoribosylformylglycinamidine synthase subunit PurS: purS (CSUIS_0914); phosphoribosylformylglycinamidine synthase subunit PurQ / glutaminase: purQ (CSUIS_0915); phosphoribosylformylglycinamidine synthase subunit PurL: purL (CSUIS_0309).
(5) 2-(Formamido)-N1-(5'-phosphoribosyl)acetamidine => Aminoimidazole ribotide. ATP + 2-(Formamido)-N1-(5'-phosphoribosyl)acetamidine <=> ADP + Orthophosphate + Aminoimidazole ribotide (R04208, EC 6.3.3.1). Catalysed by phosphoribosylformylglycinamidine cyclo-ligase: purM (CSUIS_0030).
(6) Aminoimidazole ribotide => 5-Carboxyamino-1-(5-phospho-D-ribosyl)imidazole. Reaction R07404. No gene is listed for this step.
(7) 5-Carboxyamino-1-(5-phospho-D-ribosyl)imidazole <=> 1-(5-Phospho-D-ribosyl)-5-amino-4-imidazolecarboxylate (R07405, EC 5.4.99.18). Catalysed by 5-(carboxyamino)imidazole ribonucleotide mutase: purE (CSUIS_0885).
(8) 1-(5-Phospho-D-ribosyl)-5-amino-4-imidazolecarboxylate <=> 1-(5'-Phosphoribosyl)-5-amino-4-(N-succinocarboxamide)-imidazole. ATP + 1-(5-Phospho-D-ribosyl)-5-amino-4-imidazolecarboxylate + L-Aspartate <=> ADP + Orthophosphate + 1-(5'-Phosphoribosyl)-5-amino-4-(N-succinocarboxamide)-imidazole (R04591, EC 6.3.2.6). Catalysed by phosphoribosylaminoimidazole-succinocarboxamide synthase: purC (CSUIS_0913).
(9) 1-(5'-Phosphoribosyl)-5-amino-4-(N-succinocarboxamide)-imidazole <=> 1-(5'-Phosphoribosyl)-5-amino-4-imidazolecarboxamide. 1-(5'-Phosphoribosyl)-5-amino-4-(N-succinocarboxamide)-imidazole <=> Fumarate + 1-(5'-Phosphoribosyl)-5-amino-4-imidazolecarboxamide (R04559, EC 4.3.2.2). Catalysed by adenylosuccinate lyase: purB.
(10) 1-(5'-Phosphoribosyl)-5-amino-4-imidazolecarboxamide => 1-(5'-Phosphoribosyl)-5-formamido-4-imidazolecarboxamide. 10-Formyltetrahydrofolate + 1-(5'-Phosphoribosyl)-5-amino-4-imidazolecarboxamide <=> Tetrahydrofolate + 1-(5'-Phosphoribosyl)-5-formamido-4-imidazolecarboxamide (R04560, EC 2.1.2.3). Catalysed by phosphoribosylaminoimidazolecarboxamide formyltransferase / IMP cyclohydrolase: purH (CSUIS_0311).
(11) 1-(5'-Phosphoribosyl)-5-formamido-4-imidazolecarboxamide <=> IMP. IMP + H2O <=> 1-(5'-Phosphoribosyl)-5-formamido-4-imidazolecarboxamide (R01127, EC 3.5.4.10). Catalysed by phosphoribosylaminoimidazolecarboxamide formyltransferase / IMP cyclohydrolase: purH.

[Adenine ribonucleotide degradation, AMP => Urate (module M00958, partly present)]
(1) AMP => IMP. Reaction R00181. No gene is listed for this step.
(2) IMP => Inosine. IMP + H2O <=> Inosine + Orthophosphate (R01126, EC 3.1.3.5). Catalysed by 5'/3'-nucleotidase: surE (CSUIS_0233).
(3) From the substrate of step 1: AMP => Adenosine. AMP + H2O <=> Adenosine + Orthophosphate (R00183, EC 3.1.3.5). Catalysed by 5'/3'-nucleotidase: surE.
(4) Adenosine => Inosine. Adenosine + H2O <=> Inosine + Ammonia (R01560, EC 3.5.4.4). Catalysed by purine-nucleoside/S-methyl-5'-thioadenosine phosphorylase / adenosine deaminase: CSUIS_0208.
(5) Inosine <=> Hypoxanthine. Inosine + Orthophosphate <=> Hypoxanthine + alpha-D-Ribose 1-phosphate (R01863, EC 2.4.2.1). Catalysed by purine-nucleoside/S-methyl-5'-thioadenosine phosphorylase / adenosine deaminase: CSUIS_0208.
(6) Hypoxanthine => Xanthine. Reaction R01768 or R01769. No gene is listed for this step.
(7) Xanthine => Urate. Reaction R02103 or R02107. No gene is listed for this step.

[Guanine ribonucleotide degradation, GMP => Urate (module M00959, partly present)]
(1) GMP => Guanosine. GMP + H2O <=> Guanosine + Orthophosphate (R01227, EC 3.1.3.5). Catalysed by 5'/3'-nucleotidase: surE.
(2) Guanosine <=> Guanine. Guanosine + Orthophosphate <=> Guanine + alpha-D-Ribose 1-phosphate (R02147, EC 2.4.2.1). Catalysed by purine-nucleoside/S-methyl-5'-thioadenosine phosphorylase / adenosine deaminase: CSUIS_0208.
(3) Guanine => Xanthine. Reaction R01676. No gene is listed for this step.
(4) Xanthine => Urate. Reaction R02103 or R02107. No gene is listed for this step.

[Further reactions]
- D-Ribose 5-phosphate => 5-Phospho-alpha-D-ribose 1-diphosphate. ATP + D-Ribose 5-phosphate <=> AMP + 5-Phospho-alpha-D-ribose 1-diphosphate (R01049, EC 2.7.6.1). Catalysed by ribose-phosphate pyrophosphokinase: prs (CSUIS_1232).
- 1-(5'-Phosphoribosyl)-5-amino-4-imidazolecarboxamide <=> 5-Amino-4-imidazolecarboxyamide. 1-(5'-Phosphoribosyl)-5-amino-4-imidazolecarboxamide + Diphosphate <=> 5-Amino-4-imidazolecarboxyamide + 5-Phospho-alpha-D-ribose 1-diphosphate (R04378, EC 2.4.2.7). Catalysed by adenine phosphoribosyltransferase: apt (CSUIS_0988).
- dAMP <=> dADP. ATP + dAMP <=> ADP + dADP (R01547, EC 2.7.4.3). Catalysed by adenylate kinase: adk.
- dAMP <=> Deoxyadenosine. dAMP + H2O <=> Deoxyadenosine + Orthophosphate (R02088, EC 3.1.3.5). Catalysed by 5'/3'-nucleotidase: surE.
- AMP <=> Adenine. AMP + Diphosphate <=> Adenine + 5-Phospho-alpha-D-ribose 1-diphosphate (R00190, EC 2.4.2.7). Catalysed by adenine phosphoribosyltransferase: apt.
- Adenosine <=> Adenine. Adenosine + Orthophosphate <=> Adenine + alpha-D-Ribose 1-phosphate (R01561, EC 2.4.2.1). Catalysed by purine-nucleoside/S-methyl-5'-thioadenosine phosphorylase / adenosine deaminase: CSUIS_0208.
- Xanthine => Xanthosine 5'-phosphate. Xanthosine 5'-phosphate + Diphosphate <=> Xanthine + 5-Phospho-alpha-D-ribose 1-diphosphate (R02142, EC 2.4.2.22). Catalysed by xanthine phosphoribosyltransferase: CSUIS_0726.
- Xanthosine 5'-phosphate => Xanthosine. Xanthosine 5'-phosphate + H2O <=> Xanthosine + Orthophosphate (R02719, EC 3.1.3.5). Catalysed by 5'/3'-nucleotidase: surE.
- ADP => P1,P4-Bis(5'-adenosyl)tetraphosphate. ADP + ATP <=> Orthophosphate + P1,P4-Bis(5'-adenosyl)tetraphosphate (R00126, EC 2.7.7.53). Catalysed by ATP adenylyltransferase: CSUIS_1022.
- 3',5'-Cyclic AMP => AMP. 3',5'-Cyclic AMP + H2O <=> AMP (R00191, EC 3.1.4.17). Catalysed by 3',5'-cyclic-nucleotide phosphodiesterase: CSUIS_0936.
- Guanine => GMP. GMP + Diphosphate <=> Guanine + 5-Phospho-alpha-D-ribose 1-diphosphate (R01229, EC 2.4.2.22). Catalysed by xanthine phosphoribosyltransferase: CSUIS_0726.
- dGTP => dGMP. dGTP + H2O <=> dGMP + Diphosphate (R01855, EC 3.6.1.-). Catalysed by XTP/dITP diphosphohydrolase: CSUIS_0359.
- dGMP <=> Deoxyguanosine. dGMP + H2O <=> Deoxyguanosine + Orthophosphate (R01968, EC 3.1.3.5). Catalysed by 5'/3'-nucleotidase: surE.
- dGMP <=> dGDP. ATP + dGMP <=> ADP + dGDP (R02090, EC 2.7.4.8). Catalysed by guanylate kinase: gmk.
- N6-Succino-2-amino-2'-deoxyadenylate => dZMP. N6-Succino-2-amino-2'-deoxyadenylate <=> dZMP + Fumarate (R12851, EC 4.3.2.2). Catalysed by adenylosuccinate lyase: purB.
- dZMP => dZDP. dZMP + ATP <=> dZDP + ADP (R12852, EC 2.7.4.8). Catalysed by guanylate kinase: gmk.
- dZDP => dZTP. dZDP + ATP <=> dZTP + ADP (R12853, EC 2.7.4.6). Catalysed by nucleoside-diphosphate kinase: ndk.
- GTP => Guanosine 3'-diphosphate 5'-triphosphate. ATP + GTP <=> AMP + Guanosine 3'-diphosphate 5'-triphosphate (R00429, EC 2.7.6.5). Catalysed by GTP diphosphokinase / guanosine-3',5'-bis(diphosphate) 3'-diphosphatase: spoT (CSUIS_0708); GTP pyrophosphokinase: CSUIS_1386.
- Guanosine 3'-diphosphate 5'-triphosphate <=> Guanosine 3',5'-bis(diphosphate). Guanosine 3'-diphosphate 5'-triphosphate + H2O <=> Guanosine 3',5'-bis(diphosphate) + Orthophosphate (R03409, EC 3.6.1.11, 3.6.1.40). Catalysed by exopolyphosphatase / guanosine-5'-triphosphate,3'-diphosphate pyrophosphatase: gppA (CSUIS_1403), CSUIS_1473.
- Guanosine 3',5'-bis(diphosphate) <=> GDP. Guanosine 3',5'-bis(diphosphate) + H2O <=> GDP + Diphosphate (R00336, EC 3.1.7.2). Catalysed by GTP diphosphokinase / guanosine-3',5'-bis(diphosphate) 3'-diphosphatase: spoT.
- 3',5'-Cyclic GMP => GMP. 3',5'-Cyclic GMP + H2O <=> GMP (R01234, EC 3.1.4.17). Catalysed by 3',5'-cyclic-nucleotide phosphodiesterase: CSUIS_0936.
- IDP <=> ITP. ATP + IDP <=> ADP + ITP (R00722, EC 2.7.4.6). Catalysed by nucleoside-diphosphate kinase: ndk.
- ITP => IMP. ITP + H2O <=> IMP + Diphosphate (R00720, EC 3.6.1.66). Catalysed by XTP/dITP diphosphohydrolase: CSUIS_0359.
- alpha-D-Ribose 1-phosphate <=> D-Ribose 5-phosphate (R01057, EC 5.4.2.2). Catalysed by phosphomannomutase / phosphoglucomutase: CSUIS_1034.
- XTP => Xanthosine 5'-phosphate. XTP + H2O <=> Xanthosine 5'-phosphate + Diphosphate (R02720, EC 3.6.1.66). Catalysed by XTP/dITP diphosphohydrolase: CSUIS_0359.
- dIDP <=> dITP. ATP + dIDP <=> ADP + dITP (R03530, EC 2.7.4.6). Catalysed by nucleoside-diphosphate kinase: ndk.
- dITP => 2'-Deoxyinosine 5'-phosphate. dITP + H2O <=> 2'-Deoxyinosine 5'-phosphate + Diphosphate (R03531, EC 3.6.1.66). Catalysed by XTP/dITP diphosphohydrolase: CSUIS_0359.
- 3'-AMP => Adenosine. 3'-AMP + H2O <=> Adenosine + Orthophosphate (R01562, EC 3.1.3.6). Catalysed by 5'/3'-nucleotidase: surE.
- Guanosine 3'-phosphate => Guanosine. Guanosine 3'-phosphate + H2O <=> Guanosine + Orthophosphate (R02148, EC 3.1.3.6). Catalysed by 5'/3'-nucleotidase: surE.
- Sulfate => Adenylyl sulfate. ATP + Sulfate <=> Diphosphate + Adenylyl sulfate (R00529, EC 2.7.7.4). Catalysed by sulfate adenylyltransferase: sat (CSUIS_1639).
- Adenylyl sulfate => P1,P4-Bis(5'-adenosyl)tetraphosphate. Adenylyl sulfate + ATP <=> Sulfate + P1,P4-Bis(5'-adenosyl)tetraphosphate (R01618, EC 2.7.7.53). Catalysed by ATP adenylyltransferase: CSUIS_1022.

[Modules complete in this genome]
- Adenine ribonucleotide biosynthesis, IMP => ADP,ATP (M00049)
- Guanine ribonucleotide biosynthesis, IMP => GDP,GTP (M00050)
- Deoxyribonucleotide biosynthesis, ADP/GDP/CDP/UDP => dATP/dGTP/dCTP/dUTP (M00053)
- PRPP biosynthesis, ribose-5P => PRPP (M00005)
